Pathway: Viral life cycle - HIV-1 - Anastrepha ludens (Mexican fruit fly)
KEGG pathway alud03250
Organism: Anastrepha ludens (Mexican fruit fly) (Eukaryotes > Animals > Insects > Diptera)
Projected from a reference pathway through KEGG orthologs, so not all of it need apply to this organism.
Class: Genetic Information Processing > Information processing in viruses

[Interactions and regulation (reference wiring, genes placed by orthology)]
* Hrs binds TSG101.
* Tnpo-SR binds Cpsf6.
* Cpsf6 binds Tnpo-SR.
* Ran binds emb.
* Cdk9 phosphorylates Nelf-A group (Nelf-A, NELF-B, TH1, Nelf-E) and spt4/Spt5.

[Genes]
* BicD (128862992): protein bicaudal D [K18739]
* Jasper (128856096): PC4 and SFRS1-interacting protein [K25057]
* 128858540: putative peptidyl-prolyl cis-trans isomerase dodo [K09578; EC 5.2.1.8]
* Snr1 (128865077): SWI/SNF-related matrix-associated actin-dependent regulator of chromatin subfamily B member 1 [K11648]
* Cpsf6 (128861471): cleavage and polyadenylation specificity factor subunit 6 isoform X1 [K14398]
* Tnpo-SR (128863697): transportin-3 [K15436]
* Nup358 (128871768): E3 SUMO-protein ligase RanBP2 [K12172; EC 2.3.2.-]
* nej (128858199): histone lysine acetyltransferase CREBBP [K04498; EC 2.3.1.48]
* Gcn5 (128860509): histone acetyltransferase KAT2B [K06062; EC 2.3.1.48]
* Cdk9 (128865994): cyclin-dependent kinase 9 [K02211; EC 2.7.11.22, 2.7.11.23]
* CycT (128859882): cyclin-T isoform X1 [K15188]
* Nelf-A (128855398): negative elongation factor A isoform X1 [K15179]
* NELF-B (128856943): negative elongation factor B [K15180]
* TH1 (128856565): negative elongation factor D [K15181]
* Nelf-E (128860592): negative elongation factor E [K15182]
* spt4 (128868942): transcription elongation factor SPT4 [K15171]
* Spt5 (128866732): transcription elongation factor SPT5 [K15172]
* emb (128862883): exportin-1 [K14290]
* Ran (128859365): GTP-binding nuclear protein Ran [K07936]
* Fur2 (128857892): furin-like protease 2 isoform X1 [K01349; EC 3.4.21.75]
* Fur1 (128869446): furin-like protease 1, isoforms 1/1-X/2 [K01349; EC 3.4.21.75]
* Hrs (128863783): hepatocyte growth factor-regulated tyrosine kinase substrate isoform X1 [K12182]
* TSG101 (128861151): tumor susceptibility gene 101 protein [K12183]
* Vps20 (128868587): charged multivesicular body protein 6-A [K12195]
* shrb (128865920): charged multivesicular body protein 4b [K12194]
* ALiX (128855522): programmed cell death 6-interacting protein [K12200]
* Vps4 (128858527): vacuolar protein sorting-associated protein 4 [K12196]
